MapMan bin: DNA damage response > DNA repair mechanisms > nucleotide excision repair (NER) > UV-damaged DNA-binding protein (UV-DDB) heterodimer
Species: Cyanidioschyzon merolae
Database: MapMan bin assignment (Mercator4 X4, Ensembl Plants 39)
Identifier: 14.5.3.4
Parent bin: DNA damage response > DNA repair mechanisms > nucleotide excision repair (NER)
Child terms with annotated genes: DNA damage response > DNA repair mechanisms > nucleotide excision repair (NER) > UV-damaged DNA-binding protein (UV-DDB) heterodimer > DDB1 component (1)

DNA damage response > DNA repair mechanisms > nucleotide excision repair (NER) > UV-damaged DNA-binding protein (UV-DDB) heterodimer > DDB1 component (1):
CYME_CMR264C
